One subsystem of Gut microbiome atlas model msp_0662, a genome-scale metabolic model of bacterium OL-1 (metagenomic species pangenome msp_0662): 15 reactions.
The model file names no subsystems; reactions are grouped by the subsystem or pathway that their identifiers have in BiGG, VMH, KEGG or MetaCyc, so a group may be only a fragment of its pathway.

- L-Serine + indol => H2O + L-Tryptophan in the cytosol. L-Serine hydro-lyase (adding indoleglycerol-phosphate) (EC 4.2.1.20), no gene assigned.
- H+ + Pretyrosine => H2O + CO2 + L-Phenylalanine in the cytosol. L-Arogenate hydro-lyase (decarboxylating) (EC 4.2.1.51, 4.2.1.91), no gene assigned.
- H2O + Phosphoenolpyruvate + D-Erythrose4-phosphate => Phosphate + H+ + DAHP in the cytosol. Phosphoenolpyruvate:D-erythrose-4-phosphate (EC 2.5.1.54, 4.1.2.15), no gene assigned.
- DAHP => Phosphate + H+ + 5-Dehydroquinate in the cytosol. 2-Dehydro-3-deoxy-D-arabino-heptonate 7-phosphate phosphate-lyase (EC 4.2.3.4, 4.6.1.3), no gene assigned.
- 5-Dehydroquinate => H2O + 3-Dehydroshikimate in the cytosol. 3-Dehydroquinate hydro-lyase (EC 4.2.1.10), no gene assigned.
- Glyceraldehyde3-phosphate + indol => Indoleglycerol phosphate in the cytosol. (1S,2R)-1-C-(indol-3-yl)glycerol 3-phosphate (EC 4.1.2.8, 4.2.1.20), no gene assigned.
- ATP + Shikimate => ADP + 3-phosphoshikimate in the cytosol. ATP:shikimate 3-phosphotransferase (EC 2.7.1.71), no gene assigned.
- Phosphoenolpyruvate + 3-phosphoshikimate <=> Phosphate + H+ + 5-O--1-Carboxyvinyl-3-phosphoshikimate in the cytosol. Phosphoenolpyruvate:3-phosphoshikimate (EC 2.5.1.19), no gene assigned.
- 5-O--1-Carboxyvinyl-3-phosphoshikimate => Phosphate + H+ + Chorismate in the cytosol. 5-O-(1-Carboxyvinyl)-3-phosphoshikimate phosphate-lyase (EC 4.2.3.5), no gene assigned.
- NH3 + Chorismate => H2O + Pyruvate + H+ + Anthranilate in the cytosol. Chorismate pyruvate-lyase (amino-accepting) (EC 4.1.3.27), no gene assigned.
- Anthranilate + PRPP => PPi + N-5-phosphoribosyl-anthranilate in the cytosol. N-(5-Phospho-D-ribosyl)anthranilate:pyrophosphate (EC 2.4.2.18), no gene assigned.
- L-Glutamine + Chorismate => Pyruvate + L-Glutamate + H+ + Anthranilate in the cytosol. Chorismate pyruvate-lyase (amino-accepting) (EC 4.1.3.27), no gene assigned.
- Chorismate => Prephenate in the cytosol. Chorismate pyruvatemutase (EC 5.4.99.5), no gene assigned.
- H+ + Prephenate => H2O + CO2 + Phenylpyruvate in the cytosol. Prephenate hydro-lyase (decarboxylating) (EC 4.2.1.51, 4.2.1.91), no gene assigned.
- NAD + Prephenate => NADH + CO2 + p-hydroxyphenylpyruvate in the cytosol. Prephenate:NAD+ oxidoreductase(decarboxylating) (EC 1.3.1.12, 1.3.1.43, 1.3.1.52), no gene assigned.

Subsystem: Phenylalanine, tyrosine and tryptophan biosynthesis